Organism: Haloferax volcanii DS2, genome GCF_000025685.1 (Euryarchaeota); 10 of 11 orthologous groups of one pathway present.

- IlvA, Threonine deaminase (COG1171; EC 4.3.1.19): HVO_RS00025 (WP_004041148.1, 413 aa), HVO_RS01275 (WP_004041276.1, 431 aa), HVO_RS06940 (WP_004044458.1, 403 aa)
  L-threonine = 2-oxobutanoate + NH4(+)
- IlvB, Acetolactate synthase large subunit (COG0028; EC 2.2.1.6): HVO_RS04205 (WP_004040879.1, 564 aa), HVO_RS11980 (WP_004043427.1, 587 aa)
  2 pyruvate + H(+) = (2S)-2-acetolactate + CO2
- IlvH, Acetolactate synthase small subunit (COG0440; EC 2.2.1.6): HVO_RS11975 (WP_004043428.1, 218 aa)
  2 pyruvate + H(+) = (2S)-2-acetolactate + CO2
- IlvC, Ketol-acid reductoisomerase (COG0059; EC 1.1.1.86): HVO_RS11970 (WP_004043429.1, 348 aa)
  (1) (2R)-2,3-dihydroxy-3-methylbutanoate + NADP(+) = (2S)-2-acetolactate + NADPH + H(+). (2) (2R,3R)-2,3-dihydroxy-3-methylpentanoate + NADP(+) = (S)-2-ethyl-2-hydroxy-3-oxobutanoate + NADPH + H(+)
- IlvD, Dihydroxyacid dehydratase (COG0129; EC 4.2.1.9): HVO_RS17475 (WP_004042767.1, 584 aa)
  (2R)-2,3-dihydroxy-3-methylbutanoate = 3-methyl-2-oxobutanoate + H2O
- LeuA, Isopropylmalate synthase (COG0119; EC 2.3.3.13): HVO_RS04025 (WP_004040842.1, 363 aa), HVO_RS04390 (WP_004040927.1, 319 aa), HVO_RS07800 (WP_004044292.1, 512 aa), HVO_RS11985 (WP_218623626.1, 414 aa)
  3-methyl-2-oxobutanoate + acetyl-CoA + H2O = (2S)-2-isopropylmalate + CoA + H(+)
- LeuC, 3-isopropylmalate dehydratase large subunit (COG0065; EC 4.2.1.33): HVO_RS04385 (WP_004040926.1, 437 aa), HVO_RS11960 (WP_004043431.1, 473 aa)
  (2R,3S)-3-isopropylmalate = (2S)-2-isopropylmalate
- LeuD, 3-isopropylmalate dehydratase small subunit (COG0066; EC 4.2.1.33): HVO_RS04380 (WP_004040925.1, 176 aa), HVO_RS11955 (WP_004043432.1, 202 aa)
  (2R,3S)-3-isopropylmalate = (2S)-2-isopropylmalate
- IlvE, Branched-chain amino acid aminotransferase (COG0115; EC 2.6.1.42): HVO_RS06285 (WP_004044594.1, 312 aa), HVO_RS08105 (WP_004044228.1, 330 aa)
  L-leucine + 2-oxoglutarate = 4-methyl-2-oxopentanoate + L-glutamate
- AspB, Alanine aminotransferase (COG0436; EC 2.6.1.2): HVO_RS02575 (WP_013035113.1, 387 aa), HVO_RS09360 (WP_004043970.1, 384 aa), HVO_RS10790 (WP_004043673.1, 383 aa), HVO_RS12410 (WP_004041496.1, 373 aa), HVO_RS12870 (WP_013035305.1, 378 aa)
  L-alanine + 2-oxoglutarate = pyruvate + L-glutamate
Not found in this genome: TyrB (COG1448)

Pathway or system: Isoleucine, leucine, valine biosynthesis.
